Uracil degradation via oxidative pathway in Streptosporangium album

Class: Pyrimidine metabolism. Proteins placed by automatic annotation (unreviewed entries).

Sub-pathway: malonate and urea from uracil
Step 2 of 3: barbiturase (EC 3.5.2.1). Genes: FHR32_000120 (A0A7W7RPJ5)
  barbiturate + H2O = 3-oxo-3-ureidopropanoate [RHEA:18653]
